# Biosynthesis of unsaturated fatty acids - Fulvivirga lutea
KEGG pathway fuv01040
Organism: Fulvivirga lutea (Prokaryotes > Bacteria > Bacteroidota > Fulvivirga)
The steps and any description are KEGG's general ones. This genome's genes are matched to them by orthology.
Class: Metabolism > Lipid metabolism

[Reactions]
- Palmitoyl-CoA => Hexadecanoic acid. Palmitoyl-CoA + H2O <=> CoA + Hexadecanoic acid (R01274, EC 3.1.2.2, 3.1.2.-). Catalysed by acyl-CoA thioesterase I: JR347_10905.
- Stearoyl-CoA => Oleoyl-CoA. Stearoyl-CoA + 2 Ferrocytochrome b5 + Oxygen + 2 H+ <=> Oleoyl-CoA + 2 Ferricytochrome b5 + 2 H2O (R02222, EC 1.14.19.1). Catalysed by stearoyl-CoA desaturase (Delta-9 desaturase): JR347_01105, JR347_04280.
- Palmitoyl-CoA => Palmitoleoyl-CoA. Palmitoyl-CoA + 2 Ferrocytochrome b5 + Oxygen + 2 H+ <=> Palmitoleoyl-CoA + 2 Ferricytochrome b5 + 2 H2O (R12173, EC 1.14.19.1). Catalysed by stearoyl-CoA desaturase (Delta-9 desaturase): JR347_01105, JR347_04280.
